Organism: Citrus clementina
Source: MapMan bin assignment (PLAZA 5.0)

Genes assigned to this bin (1):
- LOC18035978 (formamidopyrimidine-DNA glycosylase)

MapMan bin: DNA damage response > base excision repair (BER) > formamidopyrimidine-DNA glycosylase (FPG1)
Identifier: 14.5.1
Parent bin: DNA damage response > base excision repair (BER)
